Kaladp0091s0133 targets
Kalanchoe laxiflora, PlantRegMap

Method: promoter scan with the factor's binding motif, no further support

Genes with the motif in their promoter (304):
Kaladp0001s0047, Kaladp0001s0073, Kaladp0001s0122, Kaladp0001s0194, Kaladp0001s0237, Kaladp0001s0238, Kaladp0001s0290, Kaladp0001s0307, Kaladp0003s0021, Kaladp0003s0073, Kaladp0005s0023, Kaladp0005s0027, Kaladp0005s0044, Kaladp0006s0120, Kaladp0008s0585, Kaladp0008s0597, Kaladp0008s0657, Kaladp0008s0663, Kaladp0008s0700, Kaladp0008s0809, Kaladp0008s0880, Kaladp0008s0887, Kaladp0008s0899, Kaladp0008s0902, Kaladp0010s0091,
Kaladp0010s0217, Kaladp0011s0026, Kaladp0011s0135, Kaladp0011s0624, Kaladp0011s0640, Kaladp0011s0820, Kaladp0011s0855, Kaladp0011s1065, Kaladp0011s1216, Kaladp0011s1248, Kaladp0011s1250, Kaladp0011s1344, Kaladp0011s1355, Kaladp0012s0026, Kaladp0013s0013, Kaladp0014s0036, Kaladp0015s0111, Kaladp0015s0153, Kaladp0015s0179, Kaladp0015s0213, Kaladp0016s0021, Kaladp0016s0031, Kaladp0016s0163, Kaladp0016s0264, Kaladp0016s0309,
Kaladp0016s0337, Kaladp0016s0338, Kaladp0018s0045, Kaladp0018s0280, Kaladp0019s0148, Kaladp0020s0004, Kaladp0022s0022, Kaladp0022s0059, Kaladp0022s0213, Kaladp0023s0008, Kaladp0023s0022, Kaladp0024s0027, Kaladp0024s0053, Kaladp0024s0187, Kaladp0024s0233, Kaladp0024s0385, Kaladp0024s0464, Kaladp0024s0478, Kaladp0024s0530, Kaladp0024s0664, Kaladp0024s0819, Kaladp0024s0860, Kaladp0024s0942, Kaladp0026s0030, Kaladp0026s0091,
Kaladp0026s0145, Kaladp0027s0083, Kaladp0029s0022, Kaladp0029s0114, Kaladp0029s0134, Kaladp0030s0028, Kaladp0030s0113, Kaladp0030s0114, Kaladp0030s0159, Kaladp0031s0066, Kaladp0031s0166, Kaladp0032s0022, Kaladp0032s0179, Kaladp0032s0193, Kaladp0032s0226, Kaladp0032s0278, Kaladp0033s0083, Kaladp0033s0251, Kaladp0033s0328, Kaladp0034s0007, Kaladp0034s0056, Kaladp0034s0091, Kaladp0034s0223, Kaladp0036s0187, Kaladp0036s0238,
Kaladp0036s0271, Kaladp0037s0076, Kaladp0037s0178, Kaladp0037s0233, Kaladp0037s0436, Kaladp0038s0026, Kaladp0039s0218, Kaladp0039s0304, Kaladp0039s0442, Kaladp0040s0008, Kaladp0040s0278, Kaladp0040s0559, Kaladp0040s0570, Kaladp0040s0746, Kaladp0042s0019, Kaladp0042s0044, Kaladp0042s0127, Kaladp0042s0242, Kaladp0042s0291, Kaladp0042s0300, Kaladp0042s0379, Kaladp0043s0175, Kaladp0044s0029, Kaladp0045s0004, Kaladp0045s0155,
Kaladp0045s0202, Kaladp0045s0300, Kaladp0045s0301, Kaladp0045s0334, Kaladp0045s0347, Kaladp0045s0360, Kaladp0045s0493, Kaladp0045s0498, Kaladp0045s0500, Kaladp0045s0513, Kaladp0047s0041, Kaladp0047s0053, Kaladp0047s0219, Kaladp0048s0035, Kaladp0048s0062, Kaladp0048s0067, Kaladp0048s0149, Kaladp0048s0164, Kaladp0048s0172, Kaladp0048s0199, Kaladp0048s0242, Kaladp0048s0276, Kaladp0048s0290, Kaladp0048s0412, Kaladp0048s0856,
Kaladp0049s0027, Kaladp0049s0028, Kaladp0050s0013, Kaladp0050s0014, Kaladp0050s0165, Kaladp0050s0218, Kaladp0050s0230, Kaladp0053s0228, Kaladp0053s0261, Kaladp0053s0388, Kaladp0053s0392, Kaladp0053s0488, Kaladp0053s0694, Kaladp0053s0695, Kaladp0055s0235, Kaladp0055s0239, Kaladp0055s0259, Kaladp0055s0384, Kaladp0055s0401, Kaladp0056s0120, Kaladp0057s0038, Kaladp0057s0084, Kaladp0058s0041, Kaladp0058s0053, Kaladp0058s0072,
Kaladp0058s0271, Kaladp0058s0553, Kaladp0058s0568, Kaladp0058s0579, Kaladp0059s0059, Kaladp0059s0185, Kaladp0059s0255, Kaladp0059s0343, Kaladp0060s0066, Kaladp0060s0194, Kaladp0060s0339, Kaladp0061s0042, Kaladp0061s0101, Kaladp0062s0011, Kaladp0062s0195, Kaladp0064s0014, Kaladp0064s0030, Kaladp0065s0018, Kaladp0065s0021, Kaladp0066s0033, Kaladp0067s0020, Kaladp0067s0144, Kaladp0067s0269, Kaladp0067s0299, Kaladp0069s0057,
Kaladp0069s0068, Kaladp0070s0080, Kaladp0071s0023, Kaladp0071s0091, Kaladp0071s0096, Kaladp0071s0175, Kaladp0071s0203, Kaladp0071s0204, Kaladp0071s0462, Kaladp0073s0026, Kaladp0075s0038, Kaladp0076s0105, Kaladp0076s0244, Kaladp0081s0022, Kaladp0081s0199, Kaladp0081s0349, Kaladp0082s0016, Kaladp0082s0129, Kaladp0084s0072, Kaladp0084s0085, Kaladp0085s0105, Kaladp0085s0114, Kaladp0085s0132, Kaladp0087s0002, Kaladp0087s0003,
Kaladp0090s0039, Kaladp0090s0084, Kaladp0091s0074, Kaladp0091s0085, Kaladp0092s0122, Kaladp0092s0152, Kaladp0093s0022, Kaladp0093s0023, Kaladp0093s0050, Kaladp0095s0029, Kaladp0095s0341, Kaladp0095s0363, Kaladp0095s0436, Kaladp0095s0660, Kaladp0096s0064, Kaladp0096s0122, Kaladp0098s0075, Kaladp0098s0106, Kaladp0098s0157, Kaladp0099s0009, Kaladp0099s0030, Kaladp0099s0110, Kaladp0099s0123, Kaladp0100s0011, Kaladp0100s0120,
Kaladp0101s0021, Kaladp0101s0037, Kaladp0101s0058, Kaladp0101s0090, Kaladp0101s0182, Kaladp0101s0221, Kaladp0102s0015, Kaladp0102s0031, Kaladp0103s0028, Kaladp0114s0001, Kaladp0170s0002, Kaladp0192s0033, Kaladp0262s0004, Kaladp0324s0001, Kaladp0383s0003, Kaladp0395s0045, Kaladp0418s0027, Kaladp0442s0042, Kaladp0515s0162, Kaladp0515s0228, Kaladp0604s0001, Kaladp0616s0002, Kaladp0616s0003, Kaladp0630s0048, Kaladp0630s0054,
Kaladp0630s0068, Kaladp0674s0078, Kaladp0674s0085, Kaladp0674s0156, Kaladp0674s0157, Kaladp0674s0191, Kaladp0734s0003, Kaladp0773s0002, Kaladp0809s0073, Kaladp0824s0026, Kaladp0867s0023, Kaladp0868s0006, Kaladp0872s0008, Kaladp0872s0011, Kaladp0878s0011, Kaladp0881s0002, Kaladp0964s0012, Kaladp0996s0008, Kaladp1006s0005, Kaladp1009s0001, Kaladp1016s0004, Kaladp1078s0003, Kaladp1117s0004, Kaladp1183s0004, Kaladp1246s0003,
Kaladp1275s0003, Kaladp1310s0013, Kaladp1319s0025, Kaladp1319s0028
